Organism: Pedobacter metabolipauper. Proteins placed by automatic annotation (unreviewed entries).

Sub-pathway: 2-oxobutanoate from L-threonine
Step 1 of 1: threonine ammonia-lyase (EC 4.3.1.19). Genes: ilvA (ATK78_3239, A0A4R6SWF9)
  L-threonine = 2-oxobutanoate + NH4(+) [RHEA:22108]

Sub-pathway: L-isoleucine from 2-oxobutanoate
Step 1 of 4: acetolactate synthase (EC 2.2.1.6). Genes: ATK78_3233 (A0A4R6STE5), ATK78_3232 (A0A4V3D126)
  2 pyruvate + H(+) = (2S)-2-acetolactate + CO2 [RHEA:25249]
Step 3 of 4: dihydroxy-acid dehydratase (EC 4.2.1.9). Genes: ilvD (ATK78_3231, A0A4R6SUP3)
  (2R,3R)-2,3-dihydroxy-3-methylpentanoate = (S)-3-methyl-2-oxopentanoate + H2O [RHEA:27694]
  (2R)-2,3-dihydroxy-3-methylbutanoate = 3-methyl-2-oxobutanoate + H2O [RHEA:24809]
Step 4 of 4: branched-chain-amino-acid transaminase (EC 2.6.1.42). Genes: ATK78_1393 (A0A4R6SV77)
  L-leucine + 2-oxoglutarate = 4-methyl-2-oxopentanoate + L-glutamate [RHEA:18321]
  L-isoleucine + 2-oxoglutarate = (S)-3-methyl-2-oxopentanoate + L-glutamate [RHEA:24801]
  L-valine + 2-oxoglutarate = 3-methyl-2-oxobutanoate + L-glutamate [RHEA:24813]
Step 4 of 4: branched-chain-amino-acid transaminase (EC 2.6.1.42). Genes: ilvE (ATK78_3230, A0A4R6SX21)
  L-isoleucine + 2-oxoglutarate = (S)-3-methyl-2-oxopentanoate + L-glutamate [RHEA:24801]
  L-leucine + 2-oxoglutarate = 4-methyl-2-oxopentanoate + L-glutamate [RHEA:18321]
  L-valine + 2-oxoglutarate = 3-methyl-2-oxobutanoate + L-glutamate [RHEA:24813]

Not placed at a step:
Other members. Genes: ATK78_3234 (A0A4R6SUN1)

Pathway: L-isoleucine biosynthesis (amino-acid biosynthesis) in Pedobacter metabolipauper.
